# Fructose and mannose metabolism - Halococcus dombrowskii
KEGG pathway hdo00051
Organism: Halococcus dombrowskii (Prokaryotes > Archaea > Methanobacteriota > Halococcus)
Derived from the reference map by orthology, which does not show that the pathway is active here.
Class: Metabolism > Carbohydrate metabolism

Reactions
D-Mannose 6-phosphate <=> D-Mannose 1-phosphate (R01818, EC 5.4.2.8). Catalysed by phosphomannomutase / phosphoglucomutase: glmM (MUK72_02800).
D-Fructose => D-Fructose 6-phosphate. ATP + D-Fructose <=> ADP + D-Fructose 6-phosphate (R00760, EC 2.7.1.4). Catalysed by fructokinase: MUK72_10595.
D-Fructose 1,6-bisphosphate => D-Fructose 6-phosphate. D-Fructose 1,6-bisphosphate + H2O <=> D-Fructose 6-phosphate + Orthophosphate (R00762, EC 3.1.3.11). Catalysed by fructose-1,6-bisphosphatase I: MUK72_12315.
D-Fructose 1,6-bisphosphate <=> D-Glyceraldehyde 3-phosphate. D-Fructose 1,6-bisphosphate <=> Glycerone phosphate + D-Glyceraldehyde 3-phosphate (R01068, EC 4.1.2.13). Catalysed by fructose-bisphosphate aldolase, class I: MUK72_12320; fructose-bisphosphate aldolase / 2-amino-3,7-dideoxy-D-threo-hept-6-ulosonate synthase: MUK72_03645.
D-Glyceraldehyde 3-phosphate <=> Glycerone phosphate (R01015, EC 5.3.1.1). Catalysed by triosephosphate isomerase (TIM): tpiA (MUK72_07290).
D-Fructose 1-phosphate <=> Glycerone phosphate + D-Glyceraldehyde (R02568, EC 4.1.2.13). Catalysed by fructose-bisphosphate aldolase, class I: MUK72_12320; fructose-bisphosphate aldolase / 2-amino-3,7-dideoxy-D-threo-hept-6-ulosonate synthase: MUK72_03645.
